MapMan bin: External stimuli response > light > UV-A/blue light > zeitlupe-mediated photoperception > substrate adaptor of SCF E3 ubiquitin ligase complex (ADO)
Species: Davidia involucrata
Database: MapMan bin assignment (PLAZA 5.0)
Identifier: 26.1.2.3.1
Parent bin: External stimuli response > light > UV-A/blue light > zeitlupe-mediated photoperception

Genes assigned to this bin (3):
- Dinv07720
- Dinv19554
- Dinv41222
